EMBL GEMs Mycobacterium interjectum type strain ATCC 51457: Arginine and proline metabolism
Organism: Mycobacterium interjectum type strain ATCC 51457
32 reactions and 28 genes.
The model file names no subsystems; reactions are grouped by the subsystem or pathway that their identifiers have in BiGG, VMH, KEGG or MetaCyc, so a group may be only a fragment of its pathway.

reaction | equation | compartment | EC | gene rule | PMID
Acetylornithine deacetylase | N2-Acetyl-L-ornithine + H2O → Acetate + Ornithine | cytosol | 3.5.1.16 | WP_066913354.1 | -
Ornithine transaminase | 2-Oxoglutarate + Ornithine → L-Glutamate + L-Glutamate 5-semialdehyde | cytosol | 2.6.1.13 | WP_066913978.1 | -
L-glutamate 5-semialdehyde dehydratase (spontaneous) | L-Glutamate 5-semialdehyde → 1-Pyrroline-5-carboxylate + H+ + H2O | cytosol | - | none (spontaneous) | -
1-pyrroline-5-carboxylate dehydrogenase | 1-Pyrroline-5-carboxylate + 2 H2O + Nicotinamide adenine dinucleotide → L-Glutamate + H+ + Nicotinamide adenine dinucleotide - reduced | cytosol | 1.5.1.12 | WP_066914855.1 | -
N-acetylglutamate synthase | Acetyl-CoA + L-Glutamate → N-Acetyl-L-glutamate + Coenzyme A + H+ | cytosol | 2.3.1.1 | WP_066911344.1 or WP_096866111.1 | -
Acetylglutamate kinase | N-Acetyl-L-glutamate + ATP → N-Acetyl-L-glutamyl 5-phosphate + ADP | cytosol | 2.7.2.8 | WP_066911348.1 | -
N-acetyl-g-glutamyl-phosphate reductase | N-Acetyl-L-glutamate 5-semialdehyde + Nicotinamide adenine dinucleotide phosphate + Phosphate ⇌ N-Acetyl-L-glutamyl 5-phosphate + H+ + Nicotinamide adenine dinucleotide phosphate - reduced | cytosol | 1.2.1.38 | WP_066911341.1 | -
Acetylornithine transaminase | N2-Acetyl-L-ornithine + 2-Oxoglutarate ⇌ N-Acetyl-L-glutamate 5-semialdehyde + L-Glutamate | cytosol | 2.6.1.11 | WP_096866266.1 | -
N-acetylornithine deacetylase | N-Acetyl-L-glutamate 5-semialdehyde + H2O → Acetate + L-Glutamate 5-semialdehyde | cytosol | - | WP_066913354.1 | -
Glutamate 5-kinase | ATP + L-Glutamate → ADP + L-Glutamate 5-phosphate | cytosol | 2.7.2.11 | WP_066914184.1 | -
Glutamate-5-semialdehyde dehydrogenase | L-Glutamate 5-phosphate + H+ + Nicotinamide adenine dinucleotide phosphate - reduced → L-Glutamate 5-semialdehyde + Nicotinamide adenine dinucleotide phosphate + Phosphate | cytosol | 1.2.1.41 | WP_066914163.1 | -
Glutamate 5 semialdehyde dehydrogenase | L-Glutamate 5-phosphate + H+ + Nicotinamide adenine dinucleotide - reduced → L-Glutamate 5-semialdehyde + Nicotinamide adenine dinucleotide + Phosphate | cytosol | 1.2.1.41 | WP_066914163.1 | -
2-keto-4-methylthiobutyrate transamination | L-Glutamate + 2-keto-4-methylthiobutyrate → 2-Oxoglutarate + L-Methionine | cytosol | 2.6.1.5, 2.6.1.57 | WP_066914717.1 | -
4-aminobutyrate transaminase | 4-Aminobutanoate + 2-Oxoglutarate → L-Glutamate + Succinic semialdehyde | cytosol | 2.6.1.19 | WP_066910296.1 | -
Succinate-semialdehyde dehydrogenase (NAD) | H2O + Nicotinamide adenine dinucleotide + Succinic semialdehyde → 2 H+ + Nicotinamide adenine dinucleotide - reduced + Succinate | cytosol | 1.2.1.24 | WP_066915736.1 or WP_084454165.1 or WP_084454211.1 or (WP_066911881.1 and WP_066917430.1) | -
Succinate-semialdehyde dehydrogenase (NADP) | H2O + Nicotinamide adenine dinucleotide phosphate + Succinic semialdehyde → 2 H+ + Nicotinamide adenine dinucleotide phosphate - reduced + Succinate | cytosol | 1.2.1.79 | WP_066911881.1 or WP_066917273.1 or WP_066917430.1 or WP_084454165.1 or WP_084454211.1 or (WP_066911881.1 and WP_066917430.1) | -
Putrescine Transaminase | 2-Oxoglutarate + Putrescine → 4-Aminobutanal + L-Glutamate | cytosol | 2.6.1.82 | - | -
Aminobutyraldehyde dehydrogenase | 4-Aminobutanal + H2O + Nicotinamide adenine dinucleotide → 4-Aminobutanoate + 2 H+ + Nicotinamide adenine dinucleotide - reduced | cytosol | 1.2.1.3 | WP_066917418.1 | -
Pyrroline-5-carboxylate reductase | 1-Pyrroline-5-carboxylate + 2 H+ + Nicotinamide adenine dinucleotide phosphate - reduced → Nicotinamide adenine dinucleotide phosphate + L-Proline | cytosol | 1.5.1.2 | WP_066917723.1 | -
Proline dehydrogenase | Flavin adenine dinucleotide oxidized + L-Proline → 1-Pyrroline-5-carboxylate + Flavin adenine dinucleotide reduced + H+ | cytosol | 1.5.99.8 | WP_066914853.1 | -
Pyrroline-5-carboxylate reductase(nadh) | 1-Pyrroline-5-carboxylate + 2 H+ + Nicotinamide adenine dinucleotide - reduced → Nicotinamide adenine dinucleotide + L-Proline | cytosol | 1.5.99.8 | WP_066917723.1 | -
Adenosylmethionine decarboxylase | S-Adenosyl-L-methionine + H+ → S-Adenosylmethioninamine + CO2 | cytosol | 4.1.1.50 | - | -
Spermidine synthase | S-Adenosylmethioninamine + Putrescine → 5-Methylthioadenosine + H+ + Spermidine | cytosol | 2.5.1.16 | WP_066910275.1 | -
5  methylthioadenosine phosphorylase | 5-Methylthioadenosine + Phosphate → Adenine + 5-Methylthio-5-deoxy-D-ribose 1-phosphate | cytosol | 2.4.2.28 | WP_084454758.1 | -
5-methylthioribose-1-phosphate isomerase | 5-Methylthio-5-deoxy-D-ribose 1-phosphate ⇌ 5-Methylthio-5-deoxy-D-ribulose 1-phosphate | cytosol | 5.3.1.23 | - | -
5-Methylthio-5-deoxy-D-ribulose 1-phosphate dehydratase | 5-Methylthio-5-deoxy-D-ribulose 1-phosphate → H2O + 2,3-diketo-5-methylthio-1-phosphopentane | cytosol | 4.2.1.109 | - | -
2,3-diketo-5-methylthio-1-phosphopentane degradation reaction | 3 H2O + 2 Nicotinamide adenine dinucleotide + 2,3-diketo-5-methylthio-1-phosphopentane → Formate + 4 H+ + 2 Nicotinamide adenine dinucleotide - reduced + Phosphate + 2-keto-4-methylthiobutyrate | cytosol | - | - | -
Argininosuccinate synthase | L-Aspartate + ATP + L-Citrulline → AMP + N(omega)-(L-Arginino)succinate + H+ + Diphosphate | cytosol | 6.3.4.5 | WP_066911357.1 | -
Argininosuccinate lyase | N(omega)-(L-Arginino)succinate ⇌ L-Arginine + Fumarate | cytosol | 4.3.2.1 | - | -
Arginine decarboxylase | L-Arginine + H+ → Agmatine + CO2 | cytosol | 4.1.1.19 | WP_066910413.1 | -
Agmatinase | Agmatine + H2O → Putrescine + Urea | cytosol | 3.5.3.11 | WP_066912571.1 | -
Carbamoyl-phosphate synthase (glutamine-hydrolysing) | 2 ATP + L-Glutamine + H2O + Bicarbonate → 2 ADP + Carbamoyl phosphate + L-Glutamate + 2 H+ + Phosphate | cytosol | 6.3.5.5 | WP_066910458.1 or WP_066910462.1 | -